Isopentenyl diphosphate biosynthesis via DXP pathway in Streptomyces griseoflavus Tu4000

Class: Isoprenoid biosynthesis. Proteins placed by automatic annotation (unreviewed entries).

Sub-pathway: isopentenyl diphosphate from 1-deoxy-D-xylulose 5-phosphate
Step 1 of 6: 1-deoxy-D-xylulose-5-phosphate reductoisomerase (EC 1.1.1.267). Genes: dxr (SSRG_01596, D9XW97)
  2-C-methyl-D-erythritol 4-phosphate + NADP(+) = 1-deoxy-D-xylulose 5-phosphate + NADPH + H(+) [RHEA:13717]
Step 2 of 6: 2-C-methyl-D-erythritol 4-phosphate cytidylyltransferase (EC 2.7.7.60). Genes: ispD (SSRG_03473, D9XSU4), ispD (SSRG_04195, D9Y1M6)
  2-C-methyl-D-erythritol 4-phosphate + CTP + H(+) = 4-CDP-2-C-methyl-D-erythritol + diphosphate [RHEA:13429]
Step 3 of 6: 4-(cytidine 5'-diphospho)-2-C-methyl-D-erythritol kinase (EC 2.7.1.148). Genes: ispE (SSRG_03725, D9XVM8)
  4-CDP-2-C-methyl-D-erythritol + ATP = 4-CDP-2-C-methyl-D-erythritol 2-phosphate + ADP + H(+) [RHEA:18437]
Step 4 of 6: 2-C-methyl-D-erythritol 2,4-cyclodiphosphate synthase (EC 4.6.1.12). Genes: SSRG_03474 (D9XSU5)
  4-CDP-2-C-methyl-D-erythritol 2-phosphate = 2-C-methyl-D-erythritol 2,4-cyclic diphosphate + CMP [RHEA:23864]
Step 5 of 6: (E)-4-hydroxy-3-methylbut-2-enyl-diphosphate synthase (flavodoxin) (EC 1.17.7.3). Genes: ispG (SSRG_01594, D9XW95), ispG (SSRG_00625, D9XYK8)
  (2E)-4-hydroxy-3-methylbut-2-enyl diphosphate + oxidized [flavodoxin] + H2O + 2 H(+) = 2-C-methyl-D-erythritol 2,4-cyclic diphosphate + reduced [flavodoxin] [RHEA:43604]
Step 6 of 6: 4-hydroxy-3-methylbut-2-enyl diphosphate reductase (EC 1.17.7.4). Genes: ispH (SSRG_02163, D9XQV7)
  dimethylallyl diphosphate + 2 oxidized [2Fe-2S]-[ferredoxin] + H2O = (2E)-4-hydroxy-3-methylbut-2-enyl diphosphate + 2 reduced [2Fe-2S]-[ferredoxin] + 2 H(+) [RHEA:24825]
  isopentenyl diphosphate + 2 oxidized [2Fe-2S]-[ferredoxin] + H2O = (2E)-4-hydroxy-3-methylbut-2-enyl diphosphate + 2 reduced [2Fe-2S]-[ferredoxin] + 2 H(+) [RHEA:24488]
